Riboflavin biosynthesis in Labilibaculum antarcticum

Class: Cofactor biosynthesis. Proteins placed by automatic annotation (unreviewed entries).

Sub-pathway: 2-hydroxy-3-oxobutyl phosphate from D-ribulose 5-phosphate
Step 1 of 1: 3,4-dihydroxy-2-butanone-4-phosphate synthase (EC 4.1.99.12); GTP cyclohydrolase II (EC 3.5.4.25). Genes: ribBA (ALGA_2096, A0A1Y1CJ73)
  D-ribulose 5-phosphate = (2S)-2-hydroxy-3-oxobutyl phosphate + formate + H(+) [RHEA:18457]
  GTP + 4 H2O = 2,5-diamino-6-hydroxy-4-(5-phosphoribosylamino)-pyrimidine + formate + 2 phosphate + 3 H(+) [RHEA:23704]

Sub-pathway: 5-amino-6-(D-ribitylamino)uracil from GTP
Step 2 of 4: diaminohydroxyphosphoribosylaminopyrimidine deaminase (EC 3.5.4.26); 5-amino-6-(5-phosphoribosylamino)uracil reductase (EC 1.1.1.193). Genes: ALGA_2094 (A0A1Y1CJ87)
  2,5-diamino-6-hydroxy-4-(5-phosphoribosylamino)-pyrimidine + H2O + H(+) = 5-amino-6-(5-phospho-D-ribosylamino)uracil + NH4(+) [RHEA:21868]
  5-amino-6-(5-phospho-D-ribitylamino)uracil + NADP(+) = 5-amino-6-(5-phospho-D-ribosylamino)uracil + NADPH + H(+) [RHEA:17845]

Sub-pathway: riboflavin from 2-hydroxy-3-oxobutyl phosphate and 5-amino-6-(D-ribitylamino)uracil
Step 1 of 2: 6,7-dimethyl-8-ribityllumazine synthase (EC 2.5.1.78). Genes: ribH (ALGA_2097, A0A1Y1CJG9)
  (2S)-2-hydroxy-3-oxobutyl phosphate + 5-amino-6-(D-ribitylamino)uracil = 6,7-dimethyl-8-(1-D-ribityl)lumazine + phosphate + 2 H2O + H(+) [RHEA:26152]
